poly(3-O-beta-D-glucopyranosyl-N-acetylgalactosamine 1-phosphate) wall teichoic acid biosynthesis in Enterocloster clostridioformis
Subsystem of YL32 (AGStecher/OMM12-Resource), a genome-scale metabolic model of Enterocloster clostridioformis. It holds 4 reactions and 19 genes.

1. ATP phosphohydrolase (protein-secreting) (rxn00062_c0), EC 7.1.2.2, 3.6.3.14
   H2O + ATP -> Phosphate + H+ + ADP  (cytosol)
   Genes: ((QQQ98301_1 or QQQ98646_1 or QQR00723_1) and QQR00721_1) or QQQ98159_1 or QQQ98405_1 or QQQ98717_1 or QQQ99697_1 or QQQ99743_1 or QQR01136_1 or QQR01228_1 or QQR02167_1 or QQR02175_1 or QQR02426_1 or QQR02427_1 or QQR02527_1 or QQR02756_1 or QQR03076_1 or QQR03591_1
   KEGG R00086; MetaNetX MNXR96131

2. Teichoic acid (unsubstituted) export (rxn10194_c0), EC 7.5.2.4, 3.6.3.40
   Prenol-45n teichoic acid + Peptidoglycan polymer (n-1 subunits) <-> H+ + Undecaprenylphosphate + glycerol teichoic acid (n=45), linked, unsubstituted  (cytosol)
   Genes: QQQ98717_1

3. Teichoic acid (glucose substituted) export (rxn10195_c0), EC 7.5.2.4, 3.6.3.40
   Peptidoglycan polymer (n-1 subunits) + Prenol-45n teichoic acid-glucose substituted <-> H+ + Undecaprenylphosphate + glycerol teichoic acid (n=45), linked, glucose substituted  (cytosol)
   Genes: QQQ98717_1

4. Teichoic acid (D-alanine substituted) export (rxn10196_c0), EC 7.5.2.4, 3.6.3.40
   Peptidoglycan polymer (n-1 subunits) + Prenol-45n teichoic acid-alanine substituted <-> H+ + Undecaprenylphosphate + glycerol teichoic acid (n=45), linked, D-ala substituted  (cytosol)
   Genes: QQQ98717_1